IMP biosynthesis via salvage pathway in Edhazardia aedis USNM 41457

Class: Purine metabolism. Proteins placed by automatic annotation (unreviewed entries).

Other members. Genes: EDEG_00971 (J9DBG2)
